Organism: Flavobacterium xueshanense. Proteins placed by automatic annotation (unreviewed entries).

Member: ribonucleoside-diphosphate reductase (EC 1.17.4.1). Genes: SAMN04488131_101424 (A0A1I1ZTY6)
  a 2'-deoxyribonucleoside 5'-diphosphate + [thioredoxin]-disulfide + H2O = a ribonucleoside 5'-diphosphate + [thioredoxin]-dithiol [RHEA:23252]
Other members. Genes: SAMN04488131_101426 (A0A1I1ZUA4)

Pathway: DNA replication (genetic information processing) in Flavobacterium xueshanense.
